FAD biosynthesis in Antrihabitans cavernicola

Class: Cofactor biosynthesis. Proteins placed by automatic annotation (unreviewed entries).

Sub-pathway: FAD from FMN
Step 1 of 1: FAD synthase (EC 2.7.7.2); riboflavin kinase (EC 2.7.1.26). Genes: FOY51_07725 (A0A5A7SDN5)
  FMN + ATP + H(+) = FAD + diphosphate [RHEA:17237]
  riboflavin + ATP = FMN + ADP + H(+) [RHEA:14357]
